DNA replication in Algoriphagus boseongensis

Class: Genetic information processing. Proteins placed by automatic annotation (unreviewed entries).

Member: ribonucleoside-diphosphate reductase (EC 1.17.4.1). Genes: DFQ04_2327 (A0A4R6T453)
  a 2'-deoxyribonucleoside 5'-diphosphate + [thioredoxin]-disulfide + H2O = a ribonucleoside 5'-diphosphate + [thioredoxin]-dithiol [RHEA:23252]
Other members. Genes: DFQ04_2328 (A0A4R6T2P2)
